Photosynthesis > photophosphorylation > photosystem II > assembly > HCF244-OHP assembly factor complex > component OHP2
Solanum tuberosum, MapMan bin assignment (PLAZA 5.0)

Identifier: 1.1.1.3.7.3
Parent bin: Photosynthesis > photophosphorylation > photosystem II > assembly > HCF244-OHP assembly factor complex

Genes assigned to this bin (2):
- LOC102585320 (probable inactive serine/threonine-protein kinase slob2)
- LOC102606038 (uncharacterized LOC102606038)
